Oxidative phosphorylation in Choiromyces venosus 120613-1

Class: Energy metabolism. Proteins placed by automatic annotation (unreviewed entries).

Other members. Genes: L873DRAFT_1820733 (A0A3N4J0Q6), L873DRAFT_1693966 (A0A3N4JH32), L873DRAFT_1669871 (A0A3N4JZZ6)
